Taurine and hypotaurine metabolism - Roseomonas fluvialis
KEGG pathway rfl00430
Organism: Roseomonas fluvialis (Prokaryotes > Bacteria > Alphaproteobacteria > Roseomonas)
Derived from the reference map by orthology, which does not show that the pathway is active here.
Only part of this genome's gene assignments is listed here.
Class: Metabolism > Metabolism of other amino acids

Reactions:
Acetyl phosphate <=> Acetate. ATP + Acetate <=> ADP + Acetyl phosphate (R00315, EC 2.7.2.1). Catalysed by acetate kinase: ackA_1 (Rmf_25590), ackA_2 (Rmf_42480).
2-Oxoglutarate + Taurine => L-Glutamate + Sulfoacetaldehyde. Taurine + 2-Oxoglutarate <=> Sulfoacetaldehyde + L-Glutamate (R01684, EC 2.6.1.55). Catalysed by taurine---2-oxoglutarate transaminase: Rmf_16650.
L-Glutamate => 2-Oxoglutarate. L-Glutamate + NAD+ + H2O <=> 2-Oxoglutarate + Ammonia + NADH + H+ (R00243, EC 1.4.1.2). Catalysed by glutamate dehydrogenase: Rmf_46510.
Taurine => 5-L-Glutamyl-taurine. (5-L-Glutamyl)-peptide + Taurine <=> Peptide + 5-L-Glutamyl-taurine (R01687, EC 2.3.2.2). Catalysed by gamma-glutamyltranspeptidase / glutathione hydrolase: Rmf_13270, ggt_1 (Rmf_20450), Rmf_22900, ggt_2 (Rmf_26810), ggt_3 (Rmf_26980), ggt_4 (Rmf_27240), Rmf_28930, Rmf_36140, Rmf_48620.
Taurine + Pyruvate <=> Sulfoacetaldehyde + L-Alanine (R05652, EC 2.6.1.77). Catalysed by taurine-pyruvate aminotransferase: yhxA (Rmf_00060).
L-Alanine <=> Pyruvate. L-Alanine + NAD+ + H2O <=> Pyruvate + Ammonia + NADH + H+ (R00396, EC 1.4.1.1). Catalysed by alanine dehydrogenase: Rmf_03110.
